Organism: Lachnospira pectinoschiza. Proteins placed by automatic annotation (unreviewed entries).

Sub-pathway: UDP from UMP (UMPK route)
Step 1 of 1: UMP kinase (EC 2.7.4.22). Genes: pyrH (SAMN05216544_2108, A0A1G9ZBH0)
  UMP + ATP = UDP + ADP [RHEA:24400]

Sub-pathway: CTP from UDP
Step 2 of 2: CTP synthase (glutamine hydrolyzing) (EC 6.3.4.2). Genes: pyrG (SAMN05216544_0251, A0A1G9T893)
  UTP + L-glutamine + ATP + H2O = CTP + L-glutamate + ADP + phosphate + 2 H(+) [RHEA:26426]
  L-glutamine + H2O = L-glutamate + NH4(+) [RHEA:15889]
  UTP + NH4(+) + ATP = CTP + ADP + phosphate + 2 H(+) [RHEA:16597]

Pathway: CTP biosynthesis via de novo pathway (pyrimidine metabolism) in Lachnospira pectinoschiza.
